Solute transport > channels > AMT family
Physcomitrium patens, MapMan bin assignment (PLAZA 5.0)

Identifier: 24.3.4
Parent bin: Solute transport > channels
Child terms with annotated genes: Solute transport > channels > AMT family > ammonium transporter (AMT1) (7); Solute transport > channels > AMT family > ammonium transporter (AMT2/3) (11)

Solute transport > channels > AMT family > ammonium transporter (AMT1) (7):
LOC112274235 LOC112274561 LOC112294980 LOC112295466 LOC112295629 Pp3s397_10 Pp3s397_40

Solute transport > channels > AMT family > ammonium transporter (AMT2/3) (11):
- LOC112274754 (ammonium transporter 3 member 2)
- LOC112277267 (ammonium transporter 3 member 1)
- LOC112282136 (ammonium transporter 3 member 2)
- LOC112287994 (ammonium transporter 3 member 2)
- LOC112293069 (ammonium transporter 3 member 2)
- LOC112293740 (ammonium transporter 3 member 2)
- LOC112293833 (ammonium transporter 3 member 2)
- Pp3c12_11680
- Pp3c14_13820
- Pp3c19_2270
- Pp3c6_17000
